# Endometrial cancer - Zalophus californianus (California sea lion)
KEGG pathway zca05213
Organism: Zalophus californianus (California sea lion) (Eukaryotes > Animals > Mammals > Carnivora)
Derived from the reference map by orthology, which does not show that the pathway is active here.
Class: Human Diseases > Cancer: specific types

Endometrial cancer (EC) is the most common gynaecological malignancy and the fourth most common malignancy in women in the developed world after breast, colorectal and lung cancer. Two types of endometrial carcinoma are distinguished with respect to biology and clinical course. Type-I carcinoma is related to hyperestrogenism by association with endometrial hyperplasia, frequent expression of estrogen and progesterone receptors and younger age, whereas type-II carcinoma is unrelated to estrogen, associated with atrophic endometrium, frequent lack of estrogen and progesterone receptors and older age. The morphologic differences in these cancers are mirrored in their molecular genetic profile with type I showing defects in DNA-mismatch repair and mutations in PTEN, K-ras, and beta-catenin, and type II showing aneuploidy, p53 mutations, and her2/neu amplification.

Interactions and regulation (reference wiring, genes placed by orthology):
PTEN has lost its interaction with Phosphatidylinositol-3,4,5-trisphosphate.
EGF activates EGFR.
EGFR activates PIK3CB group (PIK3CB, PIK3CA, PIK3CD, PIK3R3, PIK3R2, PIK3R1) and GRB2.
GRB2 activates SOS2/SOS1.
SOS2/SOS1 activates HRAS/KRAS/NRAS.
HRAS/KRAS/NRAS activates BRAF/RAF1/ARAF.
BRAF/RAF1/ARAF activates MAP2K1/MAP2K2 by phosphorylation.
MAP2K1/MAP2K2 activates MAPK1/MAPK3 by phosphorylation.
MAPK1/MAPK3 activates ELK1 by phosphorylation.
PIK3CB group is linked to PDPK1 and ILK/113927937 [ILK] via Phosphatidylinositol-3,4,5-trisphosphate.
ILK/113927937 [ILK] activates AKT1/AKT3/AKT2 by phosphorylation.
AKT1/AKT3/AKT2 inhibits CASP9, BAD and FOXO3 by phosphorylation.
PDPK1 activates AKT1/AKT3/AKT2 by phosphorylation.
KRAS activates BRAF/RAF1/ARAF.
The complex of AXIN1/AXIN2 + GSK3B + APC2/APC has lost its interaction with CTNNB1.
CTNNB1 activates TCF7 group (TCF7, TCF7L1, TCF7L2, LEF1).
TCF7 group induces expression of MYC and CCND1.
TP53 has lost its interaction with CDKN1A, GADD45A/GADD45B/GADD45G, BAX, BAK1, DDB2 and POLK.

Genes:
PIK3CB (113917022): phosphatidylinositol 4,5-bisphosphate 3-kinase catalytic subunit beta isoform isoform X1 [K00922; EC 2.7.1.153]
PIK3CA (113918898): phosphatidylinositol 4,5-bisphosphate 3-kinase catalytic subunit alpha isoform [K00922; EC 2.7.1.153]
PIK3CD (113924761): phosphatidylinositol 4,5-bisphosphate 3-kinase catalytic subunit delta isoform isoform X1 [K00922; EC 2.7.1.153]
PTEN (113918785): phosphatidylinositol 3,4,5-trisphosphate 3-phosphatase and dual-specificity protein phosphatase PTEN [K01110; EC 3.1.3.16, 3.1.3.48, 3.1.3.67]
APC2 (113916148): adenomatous polyposis coli protein 2 isoform X1 [K02085]
APC (113928748): adenomatous polyposis coli protein isoform X1 [K02085]
CTNNB1 (113917714): catenin beta-1 [K02105]
AXIN1 (113932986): axin-1 isoform X1 [K02157]
BAD (113914539): bcl2-associated agonist of cell death [K02158]
BAX (113935677): apoptosis regulator BAX isoform X1 [K02159]
TCF7 (113928407): transcription factor 7 isoform X1 [K02620]
PIK3R3 (113911688): phosphatidylinositol 3-kinase regulatory subunit gamma isoform X1 [K02649]
PIK3R2 (113917179): phosphatidylinositol 3-kinase regulatory subunit beta [K02649]
PIK3R1 (113928897): phosphatidylinositol 3-kinase regulatory subunit alpha isoform X1 [K02649]
HRAS (113914876): GTPase HRas isoform X1 [K02833]
GSK3B (113918509): glycogen synthase kinase-3 beta isoform X1 [K03083; EC 2.7.11.26]
SOS2 (113908972): son of sevenless homolog 2 isoform X1 [K03099]
SOS1 (113937127): son of sevenless homolog 1 isoform X1 [K03099]
POLK (113928435): DNA polymerase kappa isoform X1 [K03511; EC 2.7.7.7]
EGF (113925832): pro-epidermal growth factor isoform X1 [K04357]
EGFR (113911010): epidermal growth factor receptor isoform X1 [K04361; EC 2.7.10.1]
GRB2 (113939579): growth factor receptor-bound protein 2 isoform X1 [K04364]
BRAF (113911009): serine/threonine-protein kinase B-raf isoform X1 [K04365; EC 2.7.11.1]
RAF1 (113916244): RAF proto-oncogene serine/threonine-protein kinase isoform X1 [K04366; EC 2.7.11.1]
MAP2K1 (113908979): dual specificity mitogen-activated protein kinase kinase 1 isoform X1 [K04368; EC 2.7.12.2]
MAP2K2 (113917006): dual specificity mitogen-activated protein kinase kinase 2 isoform X1 [K04369; EC 2.7.12.2]
MAPK1 (113912320): mitogen-activated protein kinase 1 [K04371; EC 2.7.11.24]
MAPK3 (113933258): mitogen-activated protein kinase 3 [K04371; EC 2.7.11.24]
ELK1 (113930372): ETS domain-containing protein Elk-1 isoform X1 [K04375]
MYC (113911568): myc proto-oncogene protein isoform X1 [K04377]
AXIN2 (113908035): axin-2 isoform X1 [K04385]
CASP9 (113909591): LOW QUALITY PROTEIN: caspase-9 [K04399; EC 3.4.22.62]
GADD45A (113909653): growth arrest and DNA damage-inducible protein GADD45 alpha isoform X1 [K04402]
GADD45B (113916383): growth arrest and DNA damage-inducible protein GADD45 beta [K04402]
GADD45G (113934058): growth arrest and DNA damage-inducible protein GADD45 gamma [K04402]
TP53 (113939587): cellular tumor antigen p53 isoform X1 [K04451]
AKT1 (113910017): RAC-alpha serine/threonine-protein kinase isoform X1 [K04456; EC 2.7.11.1]
AKT3 (113932035): RAC-gamma serine/threonine-protein kinase isoform X1 [K04456; EC 2.7.11.1]
AKT2 (113935537): RAC-beta serine/threonine-protein kinase isoform X1 [K04456; EC 2.7.11.1]
TCF7L1 (113938298): transcription factor 7-like 1 isoform X1 [K04490]
TCF7L2 (113923025): transcription factor 7-like 2 isoform X1 [K04491]
LEF1 (113925268): lymphoid enhancer-binding factor 1 isoform X1 [K04492]
CCND1 (113914083): G1/S-specific cyclin-D1 [K04503]
ERBB2 (113939823): receptor tyrosine-protein kinase erbB-2 [K05083; EC 2.7.10.1]
CDH1 (113935979): cadherin 1, type 1, E-cadherin [K05689]
CTNNA3 (113922759): catenin alpha [K05691]
CTNNA1 (113929724): catenin alpha [K05691]
CTNNA2 (113937629): catenin alpha [K05691]
ILK (113915229): integrin-linked protein kinase isoform X1 [K06272; EC 2.7.11.1]
113927937: LOW QUALITY PROTEIN: integrin-linked protein kinase-like [K06272; EC 2.7.11.1]
PDPK1 (113933750): 3-phosphoinositide-dependent protein kinase 1 [K06276; EC 2.7.11.1]
CDKN1A (113927327): cyclin-dependent kinase inhibitor 1 [K06625]
KRAS (113921792): GTPase KRas isoform X1 [K07827]
NRAS (113931879): GTPase NRas [K07828]
MLH1 (113918772): DNA mismatch repair protein Mlh1 isoform X1 [K08734]
ARAF (113930205): serine/threonine-protein kinase A-Raf [K08845; EC 2.7.11.1]
FOXO3 (113926366): forkhead box protein O3 [K09408]
DDB2 (113913864): DNA damage-binding protein 2 isoform X1 [K10140]
BAK1 (113927365): bcl-2 homologous antagonist/killer isoform X1 [K14021]
